One subsystem of AGORA2 Eubacterium sp 3 1 31, a genome-scale metabolic model of Eubacterium sp 3 1 31, version 2.01: 4 reactions and 3 genes.

reaction | equation | compartment | EC | gene rule | PMID
Dimethylallyltranstransferase | Dimethylallyl diphosphate + Isopentenyl diphosphate -> Geranyl diphosphate + Diphosphate | cytosol | 2.5.1.1 | HMPREF0984_RS05200 and unknown genes | -
Geranyltranstransferase | Geranyl diphosphate + Isopentenyl diphosphate -> Farnesyl diphosphate + Diphosphate | cytosol | 2.5.1.10 | unknown gene and HMPREF0984_RS05200 and unknown genes | -
Farnesyltranstransferase | Farnesyl diphosphate + Isopentenyl diphosphate -> 2-trans,6-trans,10-trans-geranylgeranyl diphosphate(3-) + Diphosphate | cytosol | 2.5.1.29 | HMPREF0984_RS06405 | -
Farnesyltranstransferase (Trans, Trans, Cis-Geranylgeranyl Diphosphate-Generating) | Farnesyl diphosphate + Isopentenyl diphosphate -> Diphosphate + trans,trans,cis-Geranylgeranyl diphosphate | cytosol | 2.5.1.- | HMPREF0984_RS05595 | -

Genes: HMPREF0984_RS05200, HMPREF0984_RS06405, HMPREF0984_RS05595

Subsystem: Cholesterol metabolism